Photosynthesis > photophosphorylation > photosystem II > repair and reassembly cycle > protease (FtsH2/8)
Setaria viridis, MapMan bin assignment (PLAZA 5.0)

Identifier: 1.1.1.4.2
Parent bin: Photosynthesis > photophosphorylation > photosystem II > repair and reassembly cycle

Genes assigned to this bin (2):
- LOC117852324 (ATP-dependent zinc metalloprotease FTSH 2, chloroplastic)
- LOC117851911 (ATP-dependent zinc metalloprotease FTSH 6, chloroplastic)
